# CDKN2D
Organism: Homo sapiens
Evidence: text mining, prediction, high-throughput screens or automatic expansion of pathway diagrams; not curated as such by hand
Identifier: P55273
Protein name: Cyclin-dependent kinase 4 inhibitor D

Text-mined or predicted regulation:
- MSX1 (Homeobox protein MSX-1) induces transcription of CDKN2D [GEREDB; PMID 12941628]
- Transcription factors without a cited paper, each regulates transcription of CDKN2D: E2F4 [ENCODE-proximal, PAZAR, DoRothEA confidence D]; EGR1, ETS1, FOS, FOXA1, FOXP1, RARA, TFAP2C [PAZAR, DoRothEA confidence D]; MYC, RFX5 [ENCODE-proximal]